23S rRNA modification in Ktedonobacterales bacterium

Genome GCA_030167145.1 (Chloroflexota); 3 of 12 orthologous groups present.

- RlmK, 23S rRNA G2069 N7-methylase RlmK or C1962 C5-methylase RlmI (COG1092; EC 2.1.1.264): OJF49_000714 (WIG57969.1, 399 aa)
- RlmN, 23S rRNA A2503 and tRNA A37 adenine C2-methylase RlmN (COG0820; EC 2.1.1.192): OJF49_003653 (WIG60905.1, 390 aa)
- RluA, 23S rRNA- or tRNA-specific pseudouridine synthase RluA (COG0564; EC 5.4.99.28;EC 5.4.99.29): OJF49_000406 (WIG57661.1, 327 aa), OJF49_001259 (WIG58513.1, 274 aa)
Not found in this genome: RlmE (COG0293), RlmF (COG3129), RlmH (COG1576), RlmJ (COG2961), RlmL (COG0116), RlmM (COG2933), RlhA (COG0826), MrnC (COG1939), YhaM (COG3481)
